DUMP biosynthesis in Psychroflexus gondwanensis ACAM 44

Class: Pyrimidine metabolism. Proteins placed by automatic annotation (unreviewed entries).

Sub-pathway: dUMP from dCTP (dUTP route)
Step 2 of 2: dUTP diphosphatase (EC 3.6.1.23). Genes: dut (pgond44_00270, N1WZD4)
  dUTP + H2O = dUMP + diphosphate + H(+) [RHEA:10248]
